# Circadian entrainment - Mustela nigripes (black-footed ferret)
KEGG pathway mnp04713
Organism: Mustela nigripes (black-footed ferret) (Eukaryotes > Animals > Mammals > Carnivora)
Projected from a reference pathway through KEGG orthologs, so not all of it need apply to this organism.
Class: Organismal Systems > Environmental adaptation

Interactions and regulation (reference wiring, genes placed by orthology)
  ITPR1/ITPR3 is linked to NOS1 and CALML4 group (CALML4, CALM1, CALML6, CALM3, CALM2, 132015160 [CALM], 132020019 [CALM], 132020856 [CALM]) via Calcium cation.
  CALML4 group activates CAMK2D group (CAMK2D, CAMK2B, CAMK2G, CAMK2A).
  CAMK2D group activates NOS1 by phosphorylation.
  CAMK2D group indirectly activates MAPK1/MAPK3/132008541 [ERK].
  NOS1 is linked to MAPK1/MAPK3/132008541 [ERK] and RASD1 via Nitric oxide.
  NOS1 binds 132025746 [NOS1AP].
  132025746 [NOS1AP] binds RASD1.
  RASD1 activates GNAI3 group (GNAI3, GNAI2, GNAI1, GNAO1, GNB1, GNB2, GNB3, GNB4, GNB5, GNG2, GNG3, GNG4, GNG5, GNG7, GNG8, GNG10, GNG11, GNG12, GNG13, GNGT1, GNGT2, 132012969 [GNG5], 132017487 [GNG5], 132018736 [GNG10], 132020499 [GNG12]).
  GNAI3 group indirectly activates MAPK1/MAPK3/132008541 [ERK].
  MAPK1/MAPK3/132008541 [ERK] activates RPS6KA5 by phosphorylation.
  RPS6KA5 activates CREB1 by phosphorylation.
  CREB1 induces expression of PER1/PER2/PER3 and FOS.
  RYR1/RYR2/RYR3 is linked to NOS1 and CALML4 group via Calcium cation.
  L-Glutamate is linked to GRIA1 group (GRIA1, GRIA2, GRIA4, 132006667 [GRIA3]) and GRIN1 group (GRIN1, GRIN2A, GRIN2B, GRIN2C, GRIN2D) (relation type not given).
  GRIN1 group is linked to NOS1 and CALML4 group via Calcium cation.
  GRIN1 group indirectly activates CACNA1G/CACNA1H/CACNA1I.
  CACNA1G/CACNA1H/CACNA1I is linked to NOS1 and CALML4 group via Calcium cation.
  GRIA1 group indirectly activates GRIN1 group.
  GRIN1 group indirectly activates CACNA1C/CACNA1D.
  CACNA1C/CACNA1D is linked to CALML4 group and NOS1 via Calcium cation.
  NOS1 is linked to GUCY1A1 group (GUCY1A1, GUCY1A2, GUCY1B1, 132002640 [GUCY1B]) via Nitric oxide.
  GUCY1A1 group is linked to PRKG1/PRKG2 via 3',5'-Cyclic GMP.
  PRKG1/PRKG2 indirectly activates CREB1.
  ADCYAP1 activates ADCYAP1R1.
  ADCYAP1R1 activates GNB1 group (GNB1, GNB2, GNB3, GNB4, GNB5, GNG2, GNG3, GNG4, GNG5, GNG7, GNG8, GNG10, GNG11, GNG12, GNG13, GNGT1, GNGT2, 132022063 [GNAS], 132022064 [GNAS], 132022829 [GNAS], 132012969 [GNG5], 132017487 [GNG5], 132018736 [GNG10], 132020499 [GNG12]).
  GNB1 group activates ADCY1 group (ADCY1, ADCY2, ADCY3, ADCY4, ADCY5, ADCY6, ADCY7, ADCY8, ADCY9, ADCY10).
  ADCY1 group is linked to PRKACB/PRKACA via 3',5'-Cyclic AMP.
  PRKACB/PRKACA activates CREB1 by phosphorylation.
  PRKACB/PRKACA indirectly activates RPS6KA5.
  ADCYAP1R1 activates 132022063 [GNAS]/132022064 [GNAS]/132022829 [GNAS].
  132022063 [GNAS]/132022064 [GNAS]/132022829 [GNAS] activates ADCY1 group.
  132022063 [GNAS]/132022064 [GNAS]/132022829 [GNAS] dissociates from GNB2 group (GNB1, GNB2, GNB3, GNB4, GNB5, GNG2, GNG3, GNG4, GNG5, GNG7, GNG8, GNG10, GNG11, GNG12, GNG13, GNGT1, GNGT2, 132012969 [GNG5], 132017487 [GNG5], 132018736 [GNG10], 132020499 [GNG12]).
  GNB2 group indirectly activates MAPK1/MAPK3/132008541 [ERK].
  RASD1 indirectly inhibits GNB2 group and PRKACB/PRKACA.
  Melatonin is linked to MTNR1B and MTNR1A (relation type not given).
  MTNR1B activates GNAI2 group (GNAI3, GNAI2, GNAI1, GNB1, GNB2, GNB3, GNB4, GNB5, GNG2, GNG3, GNG4, GNG5, GNG7, GNG8, GNG10, GNG11, GNG12, GNG13, GNGT1, GNGT2, 132012969 [GNG5], 132017487 [GNG5], 132018736 [GNG10], 132020499 [GNG12]) and GNAQ group (GNAQ, GNB1, GNB2, GNB3, GNB4, GNB5, GNG2, GNG3, GNG4, GNG5, GNG7, GNG8, GNG10, GNG11, GNG12, GNG13, GNGT1, GNGT2, 132012969 [GNG5], 132017487 [GNG5], 132018736 [GNG10], 132020499 [GNG12]).
  GNAI2 group inhibits ADCY1 group.
  GNAQ group activates PLCB2 group (PLCB2, PLCB3, PLCB4, PLCB1).
  PLCB2 group is linked to PRKCA/PRKCB/PRKCG via Diacylglycerol.
  MTNR1A activates GNAI2 group.
  GNAI2 group activates KCNJ3 group (KCNJ3, KCNJ6, KCNJ9, KCNJ5).

Genes
  CALML4 (131999557): calmodulin-like protein 4 [K02183]
  CALM1 (132000098): calmodulin-1 [K02183]
  CALML6 (132002170): calmodulin-like protein 6 [K02183]
  CALM3 (132005201): calmodulin-3 [K02183]
  132015160: calmodulin-1-like [K02183]
  132020019: calmodulin-like protein 3 [K02183]
  132020856: calmodulin-like [K02183]
  CALM2 (132021617): calmodulin-2 [K02183]
  PER2 (132013696): period circadian protein 2 [K02633]
  PRKCA (132003742): protein kinase C alpha type [K02677; EC 2.7.11.13]
  MTNR1A (132006523): melatonin receptor type 1A [K04285]
  MTNR1B (132018516): LOW QUALITY PROTEIN: melatonin receptor type 1B [K04286]
  PRKACB (132001064): cAMP-dependent protein kinase catalytic subunit beta isoform X1 [K04345; EC 2.7.11.11]
  PRKACA (132011072): cAMP-dependent protein kinase catalytic subunit alpha [K04345; EC 2.7.11.11]
  GNG12 (132000997): guanine nucleotide-binding protein G(I)/G(S)/G(O) subunit gamma-12 [K04347]
  132020499: guanine nucleotide-binding protein G(I)/G(S)/G(O) subunit gamma-12-like [K04347]
  132008541: mitogen-activated protein kinase 1-like [K04371; EC 2.7.11.24]
  MAPK1 (132023779): mitogen-activated protein kinase 1 [K04371; EC 2.7.11.24]
  MAPK3 (132026755): mitogen-activated protein kinase 3 [K04371; EC 2.7.11.24]
  FOS (132000157): protein c-Fos [K04379]
  RPS6KA5 (132000094): ribosomal protein S6 kinase alpha-5 isoform X1 [K04445; EC 2.7.11.1]
  CAMK2D (132002521): calcium/calmodulin-dependent protein kinase type II subunit delta isoform X1 [K04515; EC 2.7.11.17]
  CAMK2B (132016071): calcium/calmodulin-dependent protein kinase type II subunit beta isoform X1 [K04515; EC 2.7.11.17]
  CAMK2G (132016520): calcium/calmodulin-dependent protein kinase type II subunit gamma isoform X1 [K04515; EC 2.7.11.17]
  CAMK2A (132028323): calcium/calmodulin-dependent protein kinase type II subunit alpha isoform X1 [K04515; EC 2.7.11.17]
  GNAO1 (132005670): guanine nucleotide-binding protein G(o) subunit alpha isoform X1 [K04534]
  GNB1 (132001826): guanine nucleotide-binding protein G(I)/G(S)/G(T) subunit beta-1 [K04536]
  GNB2 (132026562): guanine nucleotide-binding protein G(I)/G(S)/G(T) subunit beta-2 [K04537]
  GNB4 (132012030): guanine nucleotide-binding protein subunit beta-4 [K04538]
  GNB5 (131999766): guanine nucleotide-binding protein subunit beta-5 isoform X1 [K04539]
  GNG3 (132019950): guanine nucleotide-binding protein G(I)/G(S)/G(O) subunit gamma-3 [K04540]
  GNG4 (132016147): guanine nucleotide-binding protein G(I)/G(S)/G(O) subunit gamma-4 [K04541]
  GNG5 (132001069): guanine nucleotide-binding protein G(I)/G(S)/G(O) subunit gamma-5 [K04542]
  132012969: guanine nucleotide-binding protein G(I)/G(S)/G(O) subunit gamma-5-like [K04542]
  132017487: guanine nucleotide-binding protein G(I)/G(S)/G(O) subunit gamma-5 [K04542]
  GNG7 (132010751): guanine nucleotide-binding protein G(I)/G(S)/G(O) subunit gamma-7 [K04543]
  GNG8 (132005567): guanine nucleotide-binding protein G(I)/G(S)/G(O) subunit gamma-8 [K04544]
  132018736: guanine nucleotide-binding protein G(I)/G(S)/G(O) subunit gamma-10-like [K04545]
  GNG10 (132024511): guanine nucleotide-binding protein G(I)/G(S)/G(O) subunit gamma-10 [K04545]
  GNG11 (132015082): guanine nucleotide-binding protein G(I)/G(S)/G(O) subunit gamma-11 [K04546]
  GNG13 (132027069): guanine nucleotide-binding protein G(I)/G(S)/G(O) subunit gamma-13 [K04547]
  GNGT1 (132015083): guanine nucleotide-binding protein G(T) subunit gamma-T1 [K04548]
  GNGT2 (132003975): guanine nucleotide-binding protein G(I)/G(S)/G(O) subunit gamma-T2 [K04549]
  ADCYAP1R1 (132015817): pituitary adenylate cyclase-activating polypeptide type I receptor isoform X1 [K04587]
  GNAI3 (132001262): guanine nucleotide-binding protein G(i) subunit alpha-3 [K04630]
  GNAI2 (132011347): guanine nucleotide-binding protein G(i) subunit alpha-2 [K04630]
  GNAI1 (132015994): guanine nucleotide-binding protein G(i) subunit alpha-1 [K04630]
  132022063: LOW QUALITY PROTEIN: guanine nucleotide-binding protein G(s) subunit alpha isoforms XLas-like [K04632]
  132022064: guanine nucleotide-binding protein G(s) subunit alpha isoform X1 [K04632]
  132022829: neuroendocrine secretory protein 55 [K04632]
  GNAQ (132024788): guanine nucleotide-binding protein G(q) subunit alpha [K04634]
  CACNA1C (132019988): voltage-dependent L-type calcium channel subunit alpha-1C isoform X1 [K04850]
  CACNA1D (132011423): voltage-dependent L-type calcium channel subunit alpha-1D isoform X1 [K04851]
  CACNA1G (132003628): voltage-dependent T-type calcium channel subunit alpha-1G isoform X1 [K04854]
  CACNA1H (132027062): voltage-dependent T-type calcium channel subunit alpha-1H isoform X1 [K04855]
  CACNA1I (132019203): voltage-dependent T-type calcium channel subunit alpha-1I isoform X1 [K04856]
  ITPR1 (132011514): inositol 1,4,5-trisphosphate receptor type 1 [K04958]
  ITPR3 (132017890): inositol 1,4,5-trisphosphate receptor type 3 isoform X1 [K04960]
  RYR1 (132005592): ryanodine receptor 1 [K04961]
  RYR2 (132016195): ryanodine receptor 2 isoform X1 [K04962]
  RYR3 (131999341): LOW QUALITY PROTEIN: ryanodine receptor 3 [K04963]
  KCNJ3 (132013755): G protein-activated inward rectifier potassium channel 1 isoform X1 [K04997]
  KCNJ5 (132012254): G protein-activated inward rectifier potassium channel 4 [K04999]
  KCNJ6 (132012398): G protein-activated inward rectifier potassium channel 2 [K05000]
  KCNJ9 (132025794): G protein-activated inward rectifier potassium channel 3 [K05002]
  GRIA1 (132028345): glutamate receptor 1 isoform X1 [K05197]
  GRIA2 (132000814): glutamate receptor 2 isoform X1 [K05198]
  132006667: glutamate receptor 3 [K05199]
  GRIA4 (132028857): glutamate receptor 4 isoform X1 [K05200]
  GRIN1 (132024208): glutamate receptor ionotropic, NMDA 1 isoform X1 [K05208]
  GRIN2A (132026908): glutamate receptor ionotropic, NMDA 2A [K05209]
  GRIN2B (132020616): glutamate receptor ionotropic, NMDA 2B [K05210]
  GRIN2C (132004461): glutamate receptor ionotropic, NMDA 2C isoform X1 [K05211]
  GRIN2D (132005170): glutamate receptor ionotropic, NMDA 2D [K05212]
  ADCYAP1 (132023906): LOW QUALITY PROTEIN: pituitary adenylate cyclase-activating polypeptide [K05262]
  PLCB2 (131999626): 1-phosphatidylinositol 4,5-bisphosphate phosphodiesterase beta-2 isoform X1 [K05858; EC 3.1.4.11]
  PLCB3 (132019538): 1-phosphatidylinositol 4,5-bisphosphate phosphodiesterase beta-3 [K05858; EC 3.1.4.11]
  PLCB4 (132021732): 1-phosphatidylinositol 4,5-bisphosphate phosphodiesterase beta-4 isoform X1 [K05858; EC 3.1.4.11]
  PLCB1 (132021734): 1-phosphatidylinositol 4,5-bisphosphate phosphodiesterase beta-1 isoform X1 [K05858; EC 3.1.4.11]
  CREB1 (132013496): cyclic AMP-responsive element-binding protein 1 isoform X1 [K05870]
  PRKG1 (132016227): cGMP-dependent protein kinase 1 isoform X1 [K07376; EC 2.7.11.12]
  GNB3 (132019915): guanine nucleotide-binding protein G(I)/G(S)/G(T) subunit beta-3 [K07825]
  GNG2 (131999942): guanine nucleotide-binding protein G(I)/G(S)/G(O) subunit gamma-2 [K07826]
  RASD1 (132004493): RAS, dexamethasone-induced Ras-related protein 1 [K07843]
  ADCY1 (132016088): adenylate cyclase type 1 isoform X1 [K08041; EC 4.6.1.1]
  ADCY2 (132028199): adenylate cyclase type 2 [K08042; EC 4.6.1.1]
  ADCY3 (132021183): adenylate cyclase type 3 isoform X1 [K08043; EC 4.6.1.1]
  ADCY4 (131999850): adenylate cyclase type 4 isoform X1 [K08044; EC 4.6.1.1]
  ADCY5 (132011863): adenylate cyclase type 5 isoform X1 [K08045; EC 4.6.1.1]
  ADCY6 (132019632): adenylate cyclase type 6 [K08046; EC 4.6.1.1]
  ADCY7 (132005324): adenylate cyclase type 7 isoform X1 [K08047; EC 4.6.1.1]
  ADCY8 (132014306): adenylate cyclase type 8 isoform X1 [K08048; EC 4.6.1.1]
  ADCY9 (132026955): adenylate cyclase type 9 isoform X1 [K08049; EC 4.6.1.1]
  ADCY10 (132026308): adenylate cyclase type 10 [K11265; EC 4.6.1.1]
  GUCY1A1 (132000878): guanylate cyclase soluble subunit alpha-1 [K12318; EC 4.6.1.2]
  GUCY1A2 (132021657): guanylate cyclase soluble subunit alpha-2 [K12318; EC 4.6.1.2]
  GUCY1B1 (132000874): guanylate cyclase soluble subunit beta-1 [K12319; EC 4.6.1.2]
  132002640: guanylate cyclase soluble subunit beta-2-like [K12319; EC 4.6.1.2]
  NOS1 (132023203): nitric oxide synthase 1 isoform X1 [K13240; EC 1.14.13.39]
  132025746: carboxyl-terminal PDZ ligand of neuronal nitric oxide synthase protein [K16513]
  PRKG2 (132007578): cGMP-dependent protein kinase 2 isoform X1 [K19477; EC 2.7.11.12]
  PRKCB (132026832): protein kinase C beta type isoform X1 [K19662; EC 2.7.11.13]
  PRKCG (132004993): protein kinase C gamma type [K19663; EC 2.7.11.13]
  PER1 (132004016): period circadian protein 1 [K21944]
  PER3 (132001590): period circadian protein 3 [K21945]
